Organism: Agarilytica rhodophyticola 017, genome GCF_002157225.2 (Gammaproteobacteria); 17 of 37 orthologous groups of one pathway present.

- FlgN, Flagellar biosynthesis/type III secretory pathway chaperone FlgN (COG3418): BVC89_RS18095 (WP_086932544.1, 159 aa)
- MltE, Lytic murein transglycosylase or regulatory protein (may contain LysM/invasin domain), includes type III secretion system proteins IagB/IpgF/YsaH (COG0741): BVC89_RS12405 (WP_086931485.1, 663 aa), BVC89_RS14055 (WP_245929397.1, 539 aa), BVC89_RS21870 (WP_245929189.1, 204 aa)
- SctD, Type III secretion system inner ring protein YscD/PrgH/EscD/HrpQ, SctD family (COG6011): BVC89_RS03435 (WP_086929862.1, 310 aa)
- SctI, Type III secretion system inner rod protein YscI/LcrO/PrgJ/MxiI/HrpB, SctI family (COG6013): BVC89_RS03370 (WP_086929849.1, 111 aa)
- SctJ, Type III secretion system inner ring protein YscJ/PrgK/MxiJ/HrcJ, SctJ family (COG4669): BVC89_RS03380 (WP_086929851.1, 268 aa)
- SctL, Flagellar biosynthesis/Type III secretion system stator protein FliH/YscL/OrgB/HrpE, SctL family (COG1317): BVC89_RS17860 (WP_086932498.1, 328 aa)
- SctN, Flagellar biosynthesis/Type III secretion system ATPase FliI/YscN/InvC/EscN, SctN family (COG1157): BVC89_RS03440 (WP_086929863.1, 456 aa), BVC89_RS17855 (WP_086932497.1, 465 aa)
- SctQ, Flagellar biosynthesis/Type III secretion system protein FliN/YscQ/SpaO/HrcQ, SctQ family (COG1886): BVC89_RS03455 (WP_086929866.1, 391 aa), BVC89_RS17775 (WP_086932482.1, 147 aa)
- SctR, Type III secretion system protein YscR/SpaP/EscR/HrcR, SctR family (COG4790): BVC89_RS03460 (WP_086929867.1, 217 aa)
- SctS, Type III secretion system protein YscS/SpaQ/EscS/HrcS, SctS family (COG4794): BVC89_RS03465 (WP_086929868.1, 88 aa)
- SctT, Type III secretion system protein YscT/SpaR/EscT/HrcT, SctT family (COG4791): BVC89_RS03470 (WP_086929869.1, 266 aa)
- SctV, Type III secretion system gate protein YscV/InvA/EscV/HrcV, SctV family (COG4789): BVC89_RS03410 (WP_086929857.1, 695 aa)
- SctW, Type III secretion system gate keeper YopN/LcrE/InvE/HrpJ, SctW family (COG6017): BVC89_RS03420 (WP_086929859.1, 351 aa)
- TyeA, Type III secretion system gate regulator TyeA, interacts with or fused to YopN/HrpJ/SctW (COG6024): BVC89_RS03420 (WP_086929859.1, 351 aa)
- YlqH, Type III secretion system substrate exporter, FlhB-like (COG2257): BVC89_RS17295 (WP_086932394.1, 97 aa)
- YopM, Type III secretion system effector YopM, contains leucine-rich repeats (COG4886): BVC89_RS06400 (WP_086930388.1, 253 aa), BVC89_RS07180 (WP_086930534.1, 676 aa)
- YscB, Type III secretion system pore protein YscB, YscB/CesT family (COG6020): BVC89_RS01525 (WP_086929538.1, 159 aa), BVC89_RS03360 (WP_086929847.1, 130 aa), BVC89_RS27940 (WP_281261007.1, 169 aa), BVC89_RS28340 (WP_103654324.1, 133 aa)
Not found in this genome: LcrH (COG6021), LcrQ (COG6030), SctA (COG6009), SctB (COG6010), SctE (COG5613), SctF (COG6012), SctG (COG3126), SctK (COG6014), SctO (COG6015), SctP (COG6016), SctU (COG4792), SycN (COG6023), YopE (COG6025), YopH (COG5599), YopP (COG6026), YopR (COG6028), YopT (COG6029), YscE (COG6019), YscG (COG6018), YscX (COG6022)

Pathway or system: Type III secretion system.
